# Pentose phosphate pathway - Streptomyces actuosus
KEGG pathway sact00030
Organism: Streptomyces actuosus (Prokaryotes > Bacteria > Actinomycetota > Streptomyces)
The steps and any description are KEGG's general ones. This genome's genes are matched to them by orthology.
Only part of this genome's gene assignments is listed here.
Class: Metabolism > Carbohydrate metabolism

Pentose phosphate pathway (Pentose phosphate cycle) (module M00004, complete in this genome):
1. beta-D-Glucose 6-phosphate => D-Glucono-1,5-lactone 6-phosphate. beta-D-Glucose 6-phosphate + NADP+ <=> D-Glucono-1,5-lactone 6-phosphate + NADPH + H+ (R02736, EC 1.1.1.363, 1.1.1.49). Catalysed by glucose-6-phosphate 1-dehydrogenase: DMT42_08970, DMT42_31960. Alternatively: beta-D-Glucose 6-phosphate + NAD+ <=> D-Glucono-1,5-lactone 6-phosphate + NADH + H+ (R10907, EC 1.1.1.363). Catalysed by glucose-6-phosphate 1-dehydrogenase: DMT42_08970, DMT42_31960.
2. D-Glucono-1,5-lactone 6-phosphate => 6-Phospho-D-gluconate. D-Glucono-1,5-lactone 6-phosphate + H2O <=> 6-Phospho-D-gluconate (R02035, EC 3.1.1.31). Catalysed by 6-phosphogluconolactonase: pgl (DMT42_08980); 6-phosphogluconolactonase: DMT42_34650.
3. 6-Phospho-D-gluconate => D-Ribulose 5-phosphate. 6-Phospho-D-gluconate + NADP+ <=> D-Ribulose 5-phosphate + CO2 + NADPH + H+ (R01528, EC 1.1.1.44). Catalysed by 6-phosphogluconate dehydrogenase: gnd (DMT42_19640), gnd (DMT42_31945), DMT42_33480. Alternatively: 6-Phospho-D-gluconate + NAD+ <=> D-Ribulose 5-phosphate + CO2 + NADH + H+ (R10221, EC 1.1.1.343). Catalysed by 6-phosphogluconate dehydrogenase: gnd, DMT42_33480.
4. D-Ribulose 5-phosphate <=> D-Xylulose 5-phosphate (R01529, EC 5.1.3.1). Catalysed by ribulose-phosphate 3-epimerase: rpe (DMT42_06265).
5. From the product of step 3: D-Ribulose 5-phosphate <=> D-Ribose 5-phosphate. D-Ribose 5-phosphate <=> D-Ribulose 5-phosphate (R01056, EC 5.3.1.6). Catalysed by ribose 5-phosphate isomerase B: DMT42_03310, DMT42_13605.
6. D-Ribose 5-phosphate + D-Xylulose 5-phosphate <=> Sedoheptulose 7-phosphate + D-Glyceraldehyde 3-phosphate. Sedoheptulose 7-phosphate + D-Glyceraldehyde 3-phosphate <=> D-Ribose 5-phosphate + D-Xylulose 5-phosphate (R01641, EC 2.2.1.1). Catalysed by transketolase: DMT42_08960, DMT42_31350, DMT42_31970.
7. Sedoheptulose 7-phosphate + D-Glyceraldehyde 3-phosphate <=> D-Erythrose 4-phosphate + D-Fructose 6-phosphate (R08575, EC 2.2.1.2). Catalysed by transaldolase: tal (DMT42_08965), tal (DMT42_31965).
8. D-Erythrose 4-phosphate + D-Xylulose 5-phosphate <=> D-Fructose 6-phosphate + D-Glyceraldehyde 3-phosphate. D-Fructose 6-phosphate + D-Glyceraldehyde 3-phosphate <=> D-Erythrose 4-phosphate + D-Xylulose 5-phosphate (R01067, EC 2.2.1.1). Catalysed by transketolase: DMT42_08960, DMT42_31350, DMT42_31970.
9. D-Fructose 6-phosphate <=> alpha-D-Glucose 6-phosphate. alpha-D-Glucose 6-phosphate <=> D-Fructose 6-phosphate (R13199, EC 5.3.1.9). Catalysed by glucose-6-phosphate isomerase: DMT42_09040, DMT42_31950.
10. alpha-D-Glucose 6-phosphate <=> beta-D-Glucose 6-phosphate (R02739, EC 5.3.1.9). Catalysed by glucose-6-phosphate isomerase: DMT42_09040, DMT42_31950.

Formaldehyde assimilation, ribulose monophosphate pathway (module M00345, partly present):
1. D-Ribulose 5-phosphate + Formaldehyde <=> D-arabino-Hex-3-ulose 6-phosphate. Reaction R05338.
2. D-arabino-Hex-3-ulose 6-phosphate <=> D-Fructose 6-phosphate. Reaction R05339.
3. D-Fructose 6-phosphate => D-Fructose 1,6-bisphosphate. ATP + D-Fructose 6-phosphate <=> ADP + D-Fructose 1,6-bisphosphate (R00756, EC 2.7.1.11). Catalysed by ATP-dependent phosphofructokinase / diphosphate-dependent phosphofructokinase: DMT42_05095, DMT42_10610, DMT42_26910.
4. D-Fructose 1,6-bisphosphate <=> D-Glyceraldehyde 3-phosphate. D-Fructose 1,6-bisphosphate <=> Glycerone phosphate + D-Glyceraldehyde 3-phosphate (R01068, EC 4.1.2.13). Catalysed by fructose-bisphosphate aldolase, class II: DMT42_04100, DMT42_20890.

Further reactions:
  2-Dehydro-3-deoxy-6-phospho-D-gluconate <=> D-Glyceraldehyde 3-phosphate + Pyruvate (R05605, EC 4.1.2.14). Catalysed by 2-dehydro-3-deoxyphosphogluconate aldolase / (4S)-4-hydroxy-2-oxoglutarate aldolase: DMT42_11940.
  D-Ribose 5-phosphate <=> 5-Phospho-alpha-D-ribose 1-diphosphate. ATP + D-Ribose 5-phosphate <=> AMP + 5-Phospho-alpha-D-ribose 1-diphosphate (R01049, EC 2.7.6.1). Catalysed by ribose-phosphate pyrophosphokinase: DMT42_16480.
  2-Dehydro-3-deoxy-D-gluconate => 2-Dehydro-3-deoxy-6-phospho-D-gluconate. ATP + 2-Dehydro-3-deoxy-D-gluconate <=> ADP + 2-Dehydro-3-deoxy-6-phospho-D-gluconate (R01541, EC 2.7.1.45). Catalysed by 2-dehydro-3-deoxygluconokinase: DMT42_24765.
  D-Xylulose 5-phosphate => D-Glyceraldehyde 3-phosphate. D-Xylulose 5-phosphate + Orthophosphate <=> Acetyl phosphate + D-Glyceraldehyde 3-phosphate + H2O (R01621, EC 4.1.2.9). Catalysed by xylulose-5-phosphate/fructose-6-phosphate phosphoketolase: DMT42_03290.
  D-Fructose 6-phosphate <=> D-Fructose 1,6-bisphosphate. Diphosphate + D-Fructose 6-phosphate <=> Orthophosphate + D-Fructose 1,6-bisphosphate (R00764, EC 2.7.1.90). Catalysed by ATP-dependent phosphofructokinase / diphosphate-dependent phosphofructokinase: DMT42_05095, DMT42_10610, DMT42_26910.
  D-Fructose 1,6-bisphosphate => D-Fructose 6-phosphate. D-Fructose 1,6-bisphosphate + H2O <=> D-Fructose 6-phosphate + Orthophosphate (R00762, EC 3.1.3.11). Catalysed by fructose-1,6-bisphosphatase II: glpX (DMT42_25085).
  alpha-D-Glucose 6-phosphate <=> beta-D-Fructose 6-phosphate (R02740, EC 5.3.1.9). Catalysed by glucose-6-phosphate isomerase: DMT42_09040, DMT42_31950.
  D-Gluconic acid => 6-Phospho-D-gluconate. ATP + D-Gluconic acid <=> ADP + 6-Phospho-D-gluconate (R01737, EC 2.7.1.12). Catalysed by gluconokinase: DMT42_07440.
  D-Glucono-1,5-lactone => D-Gluconic acid. D-Glucono-1,5-lactone + H2O <=> D-Gluconic acid (R01519, EC 3.1.1.17). Catalysed by gluconolactonase: DMT42_20720.
  D-Ribose <=> D-Ribose 5-phosphate. ATP + D-Ribose <=> ADP + D-Ribose 5-phosphate (R01051, EC 2.7.1.15). Catalysed by ribokinase: rbsK (DMT42_10145), DMT42_14420.
  alpha-D-Ribose 1-phosphate <=> D-Ribose 5-phosphate (R01057, EC 5.4.2.2). Catalysed by phosphoglucomutase: DMT42_35620.
  2-Deoxy-D-ribose 5-phosphate <=> D-Glyceraldehyde 3-phosphate. 2-Deoxy-D-ribose 5-phosphate <=> D-Glyceraldehyde 3-phosphate + Acetaldehyde (R01066, EC 4.1.2.4). Catalysed by deoxyribose-phosphate aldolase: deoC (DMT42_24465).
  Deoxyribose <=> 2-Deoxy-D-ribose 5-phosphate. 2-Deoxy-D-ribose 5-phosphate + ADP <=> Deoxyribose + ATP (R02750, EC 2.7.1.15). Catalysed by ribokinase: rbsK, DMT42_14420.

Modules complete in this genome:
  Pentose phosphate pathway (Pentose phosphate cycle) (M00004)
  PRPP biosynthesis, ribose-5P => PRPP (M00005)
  Pentose phosphate pathway, oxidative phase, glucose-6P => ribulose-5P (M00006)
  Pentose phosphate pathway, non-oxidative phase, fructose-6P => ribose-5P (M00007)
